TCA cycle in Candidatus Methylopumilus turicensis MMS-10A-171

Genome GCF_000953015.1 (Betaproteobacteria); 9 of 16 orthologous groups present.

- GltA, Citrate synthase (COG0372; EC 2.3.3.16): BN1209_RS00210 (WP_045750441.1, 432 aa), BN1209_RS02645 (WP_045750825.1, 386 aa)
  oxaloacetate + acetyl-CoA + H2O = citrate + CoA + H(+)
- Icd, Isocitrate dehydrogenase (COG0538; EC 1.1.1.42): BN1209_RS02200 (WP_045750754.1, 412 aa)
  D-threo-isocitrate + NADP(+) = 2-oxoglutarate + CO2 + NADPH
- LeuB, Isocitrate dehydrogenase (COG0473; EC 1.1.1.42): BN1209_RS04925 (WP_045751213.1, 351 aa)
  D-threo-isocitrate + NADP(+) = 2-oxoglutarate + CO2 + NADPH
- SucD, Succinyl-CoA synthetase, alpha subunit (COG0074; EC 6.2.1.5): BN1209_RS03030 (WP_045750891.1, 294 aa)
  succinate + ATP + CoA = succinyl-CoA + ADP + phosphate
- SucC, Succinyl-CoA synthetase, beta subunit (COG0045; EC 6.2.1.5): BN1209_RS03025 (WP_045750890.1, 387 aa)
  succinate + ATP + CoA = succinyl-CoA + ADP + phosphate
- SdhA, Succinate dehydrogenase, flavoprotein subunit (COG1053; EC 1.3.5.1): BN1209_RS02690 (WP_045750834.1, 583 aa)
  a quinone + succinate = fumarate + a quinol
- SdhB/FrdB, Succinate dehydrogenase, Fe-S protein subunit (COG0479; EC 1.3.5.1): BN1209_RS02695 (WP_045750835.1, 231 aa)
  a quinone + succinate = fumarate + a quinol
- TtdA, Fumarate hydratase class I, N-terminal domain (COG1951; EC 4.2.1.2): BN1209_RS02715 (WP_045750837.1, 507 aa)
  (S)-malate = fumarate + H2O
- FumA, Fumarate hydratase class I, C-terminal domain (COG1838; EC 4.2.1.2): BN1209_RS02715 (WP_045750837.1, 507 aa)
  (S)-malate = fumarate + H2O
Not found in this genome: AcnA (COG1048), AcnB (COG1049), IcdM (COG2838), SucA (COG0567), FumC (COG0114), Mdh (COG0039), AllD (COG2055)
